Lipopolysaccharide biosynthesis in Azospirillum brasilense Sp245
Subsystem of Path2Models BMID000000142399, a genome-scale metabolic model of Azospirillum brasilense Sp245. It holds 17 reactions and 15 genes.
The model assigns no subsystems; reactions are grouped by the KEGG pathway of their KEGG reaction, so a group may be only a fragment of its pathway. Arrows are two-way because the pipeline did not curate directions.

1. D-glycero-beta-D-manno-heptose-7-phosphate aldose-ketose-isomerase (MNXR4759_i), EC 5.3.1.28
   sedoheptulose 7-phosphate(2-) <=> D-glycero-beta-D-manno-heptose 7-phosphate  (intracellular)
   Genes: AZOBR_p60112

2. ATP:D-glycero-beta-D-manno-heptose 7-phosphate 1-phosphotransferase (MNXR2785_i), EC 2.7.1.167
   H(+) + D-glycero-beta-D-manno-heptose 1,7-bisphosphate + ADP <=> D-glycero-beta-D-manno-heptose 7-phosphate + ATP  (intracellular)
   Genes: AZOBR_40288 or AZOBR_p60111

3. D-glycero-beta-D-manno-heptose 1,7-bisphosphate 7-phosphohydrolase (MNXR2786_i), EC 3.1.3.82
   D-glycero-beta-D-manno-heptose 1,7-bisphosphate + H2O <=> D-glycero-beta-D-manno-heptose 1-phosphate + phosphate  (intracellular)
   Genes: AZOBR_p60076

4. ATP:D-glycero-beta-D-manno-heptose 1-phosphate adenylyltransferase (MNXR55602_i), EC 2.7.7.70
   H(+) + D-glycero-beta-D-manno-heptose 1-phosphate + ATP <=> diphosphate(3-) + ADP-D-glycero-D-manno-heptose(2-)  (intracellular)
   Genes: AZOBR_40288 or AZOBR_p60111

5. ADP-D-glycero-D-manno-heptose 6-epimerase (MNXR55011_i), EC 5.1.3.20
   ADP-D-glycero-D-manno-heptose(2-) <=> ADP-L-glycero-beta-D-manno-heptose  (intracellular)
   Genes: AZOBR_p440146 or AZOBR_p60110

6. CTP:3-deoxy-D-manno-octulosonate cytidylyltransferase (MNXR3174_i), EC 2.7.7.38
   H(+) + diphosphate(3-) + CMP-3-deoxy-D-manno-octulosonate <=> CTP(3-) + 3-deoxy-D-manno-octulosonate  (intracellular)
   Genes: AZOBR_40271

7. R05146 (MNXR37169_i), EC 2.3.1.-
   (KDO)2-(lauroyl)-lipid IVA + holo-[acyl-carrier protein] <=> a dodecanoyl-[acp] + (KDO)2-lipid IVA  (intracellular)
   Genes: AZOBR_180022

8. CMP-3-deoxy-D-manno-oct-2-ulosonate:(KDO)-lipid IVA 3-deoxy-D-manno-oct-2-ulosonate transferase (MNXR3620_i), EC 2.4.99.13
   H(+) + CMP + (KDO)2-lipid IVA <=> (KDO)-lipid IVA + CMP-3-deoxy-D-manno-octulosonate  (intracellular)
   Genes: AZOBR_180020

9. CMP-3-deoxy-D-manno-oct-2-ulosonate:lipid IVA 3-deoxy-D-manno-oct-2-ulosonate transferase (MNXR3619_i), EC 2.4.99.12
   H(+) + (KDO)-lipid IVA + CMP <=> lipid IVA(4-) + CMP-3-deoxy-D-manno-octulosonate  (intracellular)
   Genes: AZOBR_180020

10. ATP:2,3,2',3'-tetrakis(3-hydroxytetradecanoyl)-D-glucosaminyl-beta-D-1,6-glucosaminyl-alpha-phosphate 4-O'-phosphotransferase (MNXR5010_i), EC 2.7.1.130
   H(+) + lipid IVA(4-) + ADP <=> lipid A disaccharide + ATP  (intracellular)
   Genes: AZOBR_180021

11. UDP-2,3-bis(3-hydroxytetradecanoyl)glucosamine:2,3-bis-(3-hydroxytetradecanoyl)-alpha-D-glucosaminyl-1-phosphate 2,3-bis(3-hydroxytetradecanoyl)-glucosaminyltransferase (MNXR55674_i), EC 2.4.1.182
   H(+) + lipid A disaccharide + UDP <=> UDP-2,3-bis(3-hydroxytetradecanoyl)-D-glucosamine(2-) + lipid X(2-)  (intracellular)
   Genes: AZOBR_100288

12. (3R)-3-hydroxymyristoyl-[acyl-carrier protein]:UDP-3-O-[(3R)-3-hydroxymyristoyl]-alpha-D-glucosamine N-acetyltransferase (MNXR36061_i), EC 2.3.1.191
   UDP-2,3-bis(3-hydroxytetradecanoyl)-D-glucosamine(2-) + holo-[acyl-carrier protein] <=> (3R)-3-Hydroxytetradecanoyl-[acyl-carrier protein] + UDP-3-O-[(3R)-3-hydroxytetradecanoyl]-D-glucosamine(1-)  (intracellular)
   Genes: AZOBR_40170

13. (R)-3-Hydroxytetradecanoly-[acyl-carrier-protein]:UDP-N-acetyl-glucosamine 3-O-(3-hydroxytetradecanoyl)transferase (MNXR36064_i), EC 2.3.1.129
   UDP-3-O-[(3R)-3-hydroxytetradecanoyl]-N-acetyl-alpha-D-glucosamine + holo-[acyl-carrier protein] <=> (3R)-3-Hydroxytetradecanoyl-[acyl-carrier protein] + UDP-N-acetyl-alpha-D-glucosamine(2-)  (intracellular)
   Genes: AZOBR_100286

14. UDP-3-O-[(3R)-3-hydroxymyristoyl]-N-acetylglucosamine amidohydrolase (MNXR56025_i), EC 3.5.1.108
   H2O + UDP-3-O-[(3R)-3-hydroxytetradecanoyl]-N-acetyl-alpha-D-glucosamine <=> UDP-3-O-[(3R)-3-hydroxytetradecanoyl]-D-glucosamine(1-) + acetate  (intracellular)
   Genes: AZOBR_180110

15. phosphoenolpyruvate:D-arabinose-5-phosphate C-(1-carboxyvinyl)transferase (phosphate-hydrolysing, 2-carboxy-2-oxoethyl-forming) (MNXR3176_i), EC 2.5.1.55, 4.1.2.16
   D-arabinose 5-phosphate + H2O + phosphoenolpyruvate <=> 8-phosphonato-3-deoxy-D-manno-oct-2-ulosonate(3-) + phosphate  (intracellular)
   Genes: AZOBR_100318

16. D-glycero-alpha-D-manno-heptose 1,7-bisphosphate 7-phosphohydrolase (MNXR9056_i), EC 3.1.3.83
   H2O + D-glycero-alpha-D-manno-heptose 1,7-bisphosphate <=> D-glycero-alpha-D-manno-heptose 1-phosphate + phosphate  (intracellular)
   Genes: AZOBR_p60076

17. D-glycero-alpha-D-manno-heptose 7-phosphate aldose-ketose-isomerase (MNXR19003_i), EC 5.3.1.28
   sedoheptulose 7-phosphate(2-) <=> D-glycero-alpha-D-manno-heptose 7-phosphate  (intracellular)
   Genes: AZOBR_p60112